Folate biosynthesis in Syntrophobacter fumaroxidans MPOB

Genome GCF_000014965.1 (Thermodesulfobacteriota); 5 of 9 orthologous groups present.

- FolE2, GTP cyclohydrolase II (COG1469; EC 3.5.4.16): SFUM_RS21130 (WP_011700878.1, 257 aa)
  GTP + H2O = 7,8-dihydroneopterin 3'-triphosphate + formate + H(+)
- NIF3, GTP cyclohydrolase II (COG0327; EC 3.5.4.16): SFUM_RS06310 (WP_011698074.1, 279 aa)
  GTP + H2O = 7,8-dihydroneopterin 3'-triphosphate + formate + H(+)
- FolK, 7,8-dihydro-6-hydroxymethylpterin-pyrophosphokinase (COG0801; EC 2.7.6.3): SFUM_RS00285 (WP_011696929.1, 164 aa)
  6-hydroxymethyl-7,8-dihydropterin + ATP = (7,8-dihydropterin-6-yl)methyl diphosphate + AMP + H(+)
- FolP, Dihydropteroate synthase (COG0294; EC 2.5.1.15): SFUM_RS02835 (WP_011697422.1, 286 aa)
  (7,8-dihydropterin-6-yl)methyl diphosphate + 4-aminobenzoate = 7,8-dihydropteroate + diphosphate
- FolC, Folylpolyglutamate synthase/Dihydrofolate synthase (COG0285; EC 6.3.2.12;EC 6.3.2.17): SFUM_RS08640 (WP_041440186.1, 428 aa)
  7,8-dihydropteroate + L-glutamate + ATP = 7,8-dihydrofolate + ADP + phosphate + H(+); (6S)-5,6,7,8-tetrahydrofolyl-(gamma-L-Glu)(n) + L-glutamate + ATP = (6S)-5,6,7,8-tetrahydrofolyl-(gamma-L-Glu)(n+1) + ADP + phosphate + H(+)
Not found in this genome: FolE (COG0302), PhoA (COG1785), FolB (COG1539), FolA (COG0262)
